One subsystem of EMBL GEMs Geoalkalibacter subterraneus Red1, a genome-scale metabolic model of Geoalkalibacter subterraneus Red1: 5 reactions and 4 genes.
The model file names no subsystems; reactions are grouped by the subsystem or pathway that their identifiers have in BiGG, VMH, KEGG or MetaCyc, so a group may be only a fragment of its pathway.

1. Imidazole glycerol 3 phosphate synthase, EC 2.4.2.-, 4.1.3.-, 4.3.2.
   L-Glutamine + 5-[(5-phospho-1-deoxyribulos-1-ylamino)methylideneamino]-1-(5-phosphoribosyl)imidazole-4-carboxamide -> 5-Amino-1-(5-Phospho-D-ribosyl)imidazole-4-carboxamide + D-erythro-1-(Imidazol-4-yl)glycerol 3-phosphate + L-Glutamate + 2 H+  (cytosol)
   Genes: WP_040200343.1

2. Phosphoribosyl AMP cyclohydrolase, EC 3.5.4.19
   H+ + H2O + 1-(5-Phosphoribosyl)-AMP -> 1-(5-Phosphoribosyl)-5-[(5-phosphoribosylamino)methylideneamino]imidazole-4-carboxamide  (cytosol)
   Genes: WP_040199054.1

3. Tryptophanase  L cysteine, EC 4.4.1.1, 4.4.1.28, 4.4.1.8
   L-Cysteine + H2O -> H+ + Hydrogen sulfide + Ammonium + Pyruvate  (cytosol)
   Genes: WP_040199032.1

4. L methionine S oxide reductase  trdrd, EC 1.8.4.13, 1.8.4.14
   Reduced thioredoxin + L Methionine S oxide -> H2O + L-Methionine + Oxidized thioredoxin  (cytosol)
   Genes: WP_040200217.1

5. L methionine S oxide reductase  H2O2
   Hydrogen peroxide + L-Methionine -> H2O + L Methionine S oxide  (cytosol)
   Genes: WP_040200217.1

Subsystem: Amino acids and related molecules